# Photosynthesis > photophosphorylation > chlororespiration > NADH dehydrogenase-like (NDH) complex > subcomplex A > component NdhN

Organism: Vaccinium macrocarpon
Source: MapMan bin assignment (PLAZA 5.0)

Genes assigned to this bin (1):
- vmacro14656

Identifier: 1.1.8.1.2.7
Parent bin: Photosynthesis > photophosphorylation > chlororespiration > NADH dehydrogenase-like (NDH) complex > subcomplex A
